Protoporphyrin-IX biosynthesis in Pseudooctadecabacter jejudonensis

Class: Porphyrin-containing compound metabolism. Proteins placed by automatic annotation (unreviewed entries).

Sub-pathway: 5-aminolevulinate from glycine
Step 1 of 1: 5-aminolevulinate synthase (EC 2.3.1.37). Genes: hemA_1 (PSJ8397_00116, A0A1Y5R924), hemA_2 (PSJ8397_01523, A0A1Y5S5W8)
  succinyl-CoA + glycine + H(+) = 5-aminolevulinate + CO2 + CoA [RHEA:12921]

Sub-pathway: coproporphyrinogen-III from 5-aminolevulinate
Step 1 of 4: porphobilinogen synthase (EC 4.2.1.24). Genes: hemB (PSJ8397_00428, A0A1Y5RFS6)
  2 5-aminolevulinate = porphobilinogen + 2 H2O + H(+) [RHEA:24064]
Step 2 of 4: hydroxymethylbilane synthase (EC 2.5.1.61). Genes: hemC (PSJ8397_02886, A0A1Y5T3M4)
  4 porphobilinogen + H2O = hydroxymethylbilane + 4 NH4(+) [RHEA:13185]
Step 4 of 4: uroporphyrinogen decarboxylase (EC 4.1.1.37). Genes: hemE (PSJ8397_02885, A0A1Y5T6F6)
  uroporphyrinogen III + 4 H(+) = coproporphyrinogen III + 4 CO2 [RHEA:19865]

Sub-pathway: protoporphyrinogen-IX from coproporphyrinogen-III (AdoMet route)
Step 1 of 1: coproporphyrinogen dehydrogenase (EC 1.3.98.3). Genes: hemN_2 (PSJ8397_02493, A0A1Y5SUF4)
  coproporphyrinogen III + 2 S-adenosyl-L-methionine = protoporphyrinogen IX + 2 5'-deoxyadenosine + 2 L-methionine + 2 CO2 [RHEA:15425]

Sub-pathway: protoporphyrin-IX from protoporphyrinogen-IX
Step 1 of 1. Genes: PSJ8397_02977 (A0A1Y5T5G4)
  protoporphyrinogen IX + 3 A = protoporphyrin IX + 3 AH2 [RHEA:62000]
